UDP-alpha-D-glucuronate biosynthesis in Ictidomys tridecemlineatus

Class: Nucleotide-sugar biosynthesis. Proteins placed by automatic annotation (unreviewed entries).

Sub-pathway: UDP-alpha-D-glucuronate from UDP-alpha-D-glucose
Step 1 of 1: UDP-glucose 6-dehydrogenase (EC 1.1.1.22). Genes: Ugdh (I3LZS7)
  UDP-alpha-D-glucose + 2 NAD(+) + H2O = UDP-alpha-D-glucuronate + 2 NADH + 3 H(+) [RHEA:23596]
